Taurine and hypotaurine metabolism - Anguilla anguilla (European eel)
KEGG pathway aang00430
Organism: Anguilla anguilla (European eel) (Eukaryotes > Animals > Fishes > other Teleostei)
Genes are placed on KEGG's reference pathway by orthology. The organism may not use every step.
Class: Metabolism > Metabolism of other amino acids

Reactions:
- L-Cysteine => 3-Sulfino-L-alanine. L-Cysteine + Oxygen <=> 3-Sulfino-L-alanine (R00893, EC 1.13.11.20). Catalysed by cysteine dioxygenase: cdo1 (118237441).
- L-Cysteate => Taurine. L-Cysteate <=> Taurine + CO2 (R01682, EC 4.1.1.15, 4.1.1.29). Catalysed by glutamate decarboxylase: 118223927, 118233028, gad2 (118226491), gad3 (118234341); sulfinoalanine decarboxylase / aspartate 1-decarboxylase: 118211385, csad (118207677).
- Taurine => 5-L-Glutamyl-taurine. (5-L-Glutamyl)-peptide + Taurine <=> Peptide + 5-L-Glutamyl-taurine (R01687, EC 2.3.2.2). Catalysed by gamma-glutamyltranspeptidase / glutathione hydrolase: 118224589, si:ch73-337l15.2 (118206325), 118207276; gamma-glutamyltranspeptidase / glutathione hydrolase / leukotriene-C4 hydrolase: ggt1a (118206561), 118213101, ggt5b (118213102).
- Taurine => Taurocholate. Choloyl-CoA + Taurine <=> CoA + Taurocholate (R03720, EC 2.3.1.65). Catalysed by bile acid-CoA:amino acid N-acyltransferase: 118211819.
- 3-Sulfino-L-alanine => Hypotaurine. 3-Sulfino-L-alanine <=> Hypotaurine + CO2 (R02466, EC 4.1.1.15, 4.1.1.29). Catalysed by glutamate decarboxylase: 118223927, 118233028, gad2, gad3; sulfinoalanine decarboxylase / aspartate 1-decarboxylase: 118211385, csad.
- Hypotaurine => Taurine. Hypotaurine + NADPH + H+ + Oxygen <=> Taurine + NADP+ + H2O (R12959, EC 1.8.1.-). Catalysed by dimethylaniline monooxygenase (N-oxide forming) / hypotaurine monooxygenase: 118225674, 118225675, 118225676, 118225677.
- Cysteamine => Hypotaurine. Cysteamine + Oxygen <=> Hypotaurine (R02467, EC 1.13.11.19). Catalysed by cysteamine dioxygenase: adob (118218263), adoa (118219457).

Compounds on the reference map, across all species:
Pyruvate; Acetyl-CoA; L-Glutamate; 2-Oxoglutarate; Acetate; L-Alanine; Acetaldehyde; Sulfite; L-Cysteine; Acetyl phosphate; Taurine; L-Cysteate; Hypotaurine; Sulfoacetaldehyde; 3-Sulfino-L-alanine; Cysteamine; Taurocyamine; N-Phosphotaurocyamine; Taurocholate; 2-Hydroxyethanesulfonate; 5-L-Glutamyl-taurine; Aminoacetaldehyde; Sulfoacetate; Sulfoacetyl-CoA

Related pathways:
- Cysteine and methionine metabolism; Glutathione metabolism; Pyruvate metabolism; Sulfur metabolism
